Lipoprotein biosynthesis (diacylglyceryl transfer) in Sulfurivirga caldicuralii

Class: Protein modification. Proteins placed by automatic annotation (unreviewed entries).

Member: phosphatidylglycerol--prolipoprotein diacylglyceryl transferase (EC 2.5.1.145). Genes: lgt (SAMN05443662_1246, A0A1N6G9L1)
  L-cysteinyl-[prolipoprotein] + a 1,2-diacyl-sn-glycero-3-phospho-(1'-sn-glycerol) = an S-1,2-diacyl-sn-glyceryl-L-cysteinyl-[prolipoprotein] + sn-glycerol 1-phosphate + H(+) [RHEA:56712]
